L-phenylalanine biosynthesis in Mycolicibacterium pulveris

Class: Amino-acid biosynthesis. Proteins placed by automatic annotation (unreviewed entries).

Sub-pathway: phenylpyruvate from prephenate
Step 1 of 1: prephenate dehydratase (EC 4.2.1.51). Genes: pheA (MPUL_25560, A0A7I7UIU5)
  prephenate + H(+) = 3-phenylpyruvate + CO2 + H2O [RHEA:21648]
